Pathway: Lysine degradation - Oxyura jamaicensis (ruddy duck)
KEGG pathway oja00310
Organism: Oxyura jamaicensis (ruddy duck) (Eukaryotes > Animals > Birds > Anseriformes)
Genes are placed on KEGG's reference pathway by orthology. The organism may not use every step.
Only part of this genome's gene assignments is listed here.
Class: Metabolism > Amino acid metabolism

Lysine degradation, lysine => saccharopine => acetoacetyl-CoA (module M00032, partly present):
1. L-Lysine => N6-(L-1,3-Dicarboxypropyl)-L-lysine. N6-(L-1,3-Dicarboxypropyl)-L-lysine + NADP+ + H2O <=> L-Lysine + 2-Oxoglutarate + NADPH + H+ (R00716, EC 1.5.1.8). Catalysed by alpha-aminoadipic semialdehyde synthase: AASS (118160630).
2. N6-(L-1,3-Dicarboxypropyl)-L-lysine <=> L-2-Aminoadipate 6-semialdehyde. N6-(L-1,3-Dicarboxypropyl)-L-lysine + NAD+ + H2O <=> L-Glutamate + L-2-Aminoadipate 6-semialdehyde + NADH + H+ (R02313, EC 1.5.1.9). Catalysed by alpha-aminoadipic semialdehyde synthase: AASS.
3. L-2-Aminoadipate 6-semialdehyde => L-2-Aminoadipate. L-2-Aminoadipate 6-semialdehyde + NAD+ + H2O <=> L-2-Aminoadipate + NADH + H+ (R03102, EC 1.2.1.31). Catalysed by aldehyde dehydrogenase family 7 member A1: ALDH7A1 (118156246). Alternatively: L-2-Aminoadipate 6-semialdehyde + NADP+ + H2O <=> L-2-Aminoadipate + NADPH + H+ (R03103, EC 1.2.1.31). Catalysed by aldehyde dehydrogenase family 7 member A1: ALDH7A1.
4. L-2-Aminoadipate <=> 2-Oxoadipate. L-2-Aminoadipate + 2-Oxoglutarate <=> 2-Oxoadipate + L-Glutamate (R01939, EC 2.6.1.39). Catalysed by kynurenine/2-aminoadipate aminotransferase: AADAT (118166480).
5. 2-Oxoadipate + Enzyme N6-(lipoyl)lysine => [Dihydrolipoyllysine-residue succinyltransferase] S-glutaryldihydrolipoyllysine. 2-Oxoadipate + Enzyme N6-(lipoyl)lysine <=> [Dihydrolipoyllysine-residue succinyltransferase] S-glutaryldihydrolipoyllysine + CO2 (R01940, EC 1.2.4.-). Catalysed by 2-oxoadipate dehydrogenase E1 component: DHTKD1 (118166334). Alternatively: 2-Oxoadipate + Thiamin diphosphate <=> 4-Carboxy-1-hydroxybutyryl-ThPP + CO2 (R13166, EC 1.2.4.-). Catalysed by 2-oxoadipate dehydrogenase E1 component: DHTKD1. Then: 4-Carboxy-1-hydroxybutyryl-ThPP + Enzyme N6-(lipoyl)lysine <=> [Dihydrolipoyllysine-residue succinyltransferase] S-glutaryldihydrolipoyllysine + Thiamin diphosphate (R13167, EC 1.2.4.-). Catalysed by 2-oxoadipate dehydrogenase E1 component: DHTKD1.
6. [Dihydrolipoyllysine-residue succinyltransferase] S-glutaryldihydrolipoyllysine => Glutaryl-CoA. Glutaryl-CoA + Enzyme N6-(dihydrolipoyl)lysine <=> CoA + [Dihydrolipoyllysine-residue succinyltransferase] S-glutaryldihydrolipoyllysine (R02571, EC 2.3.1.61). Catalysed by 2-oxoglutarate dehydrogenase E2 component (dihydrolipoamide succinyltransferase): DLST (118167906).
* Alternative to steps 5-6: 2-Oxoadipate => Glutaryl-CoA. 2-Oxoadipate + CoA + NAD+ <=> Glutaryl-CoA + CO2 + NADH + H+ (R01933, EC 1.2.1.-). Catalysed by dihydrolipoyl dehydrogenase: DLD (118160759); 2-oxoglutarate dehydrogenase E2 component (dihydrolipoamide succinyltransferase): DLST; 2-oxoadipate dehydrogenase E1 component: DHTKD1.
7. New starting compound: Enzyme N6-(dihydrolipoyl)lysine => Enzyme N6-(lipoyl)lysine. Enzyme N6-(dihydrolipoyl)lysine + NAD+ <=> Enzyme N6-(lipoyl)lysine + NADH + H+ (R07618, EC 1.8.1.4). Catalysed by dihydrolipoyl dehydrogenase: DLD.
8. From the product of step 6: Glutaryl-CoA => Crotonoyl-CoA. Reaction R02488.
9. Crotonoyl-CoA => (S)-3-Hydroxybutanoyl-CoA. (S)-3-Hydroxybutanoyl-CoA <=> Crotonoyl-CoA + H2O (R03026, EC 4.2.1.17). Catalysed by enoyl-CoA hydratase / 3-hydroxyacyl-CoA dehydrogenase / 3,2-trans-enoyl-CoA isomerase: EHHADH (118171413); enoyl-CoA hydratase / long-chain 3-hydroxyacyl-CoA dehydrogenase: HADHA (118163960).
10. (S)-3-Hydroxybutanoyl-CoA <=> Acetoacetyl-CoA. (S)-3-Hydroxybutanoyl-CoA + NAD+ <=> Acetoacetyl-CoA + NADH + H+ (R01975, EC 1.1.1.35). Catalysed by 3-hydroxyacyl-CoA dehydrogenase: HADH (118166011); enoyl-CoA hydratase / 3-hydroxyacyl-CoA dehydrogenase / 3,2-trans-enoyl-CoA isomerase: EHHADH.

Further reactions:
* Acetoacetyl-CoA => Acetyl-CoA. 2 Acetyl-CoA <=> CoA + Acetoacetyl-CoA (R00238, EC 2.3.1.9). Catalysed by acetyl-CoA C-acetyltransferase: ACAT2 (118164917), ACAT1 (118167618).
* L-Pipecolate => (S)-2,3,4,5-Tetrahydropyridine-2-carboxylate. L-Pipecolate + Oxygen <=> (S)-2,3,4,5-Tetrahydropyridine-2-carboxylate + Hydrogen peroxide (R02204, EC 1.5.3.7). Catalysed by sarcosine oxidase / L-pipecolate oxidase: PIPOX (118176397).
* Protein lysine => Procollagen 5-hydroxy-L-lysine. Protein lysine + 2-Oxoglutarate + Oxygen <=> Procollagen 5-hydroxy-L-lysine + Succinate + CO2 (R03376, EC 1.14.11.4). Catalysed by procollagen-lysine,2-oxoglutarate 5-dioxygenase 2: PLOD2 (118171461).
* Procollagen 5-hydroxy-L-lysine => 5-(D-Galactosyloxy)-L-lysine-procollagen. UDP-alpha-D-galactose + Procollagen 5-hydroxy-L-lysine <=> UDP + 5-(D-Galactosyloxy)-L-lysine-procollagen (R03380, EC 2.4.1.50). Catalysed by collagen beta-1,O-galactosyltransferase: COLGALT2 (118170482).
* Protein lysine => Protein N6-methyl-L-lysine. Protein lysine + S-Adenosyl-L-methionine <=> Protein N6-methyl-L-lysine + S-Adenosyl-L-homocysteine (R03875, EC 2.1.1.354, 2.1.1.355, 2.1.1.356, 2.1.1.357, 2.1.1.359, 2.1.1.360, 2.1.1.361, 2.1.1.364, 2.1.1.367). Catalysed by [histone H3]-lysine9 N-methyltransferase (ecotropic virus integration site 1 protein): MECOM (118171456); [histone H3]-lysine4 N-trimethyltransferase ASH1L: ASH1L (118178208); [histone H3]-lysine4 N-trimethyltransferase MLL1: KMT2A (118178065); [histone H3]-lysine4 N-trimethyltransferase MLL3: KMT2C (118162604); [histone H3]-lysine4 N-trimethyltransferase MLL5: KMT2E (118157894); [histone H3]-lysine4 N-trimethyltransferase SETD1: SETD1B (118174838); [histone H3]-lysine36 N-trimethyltransferase: SETD2 (118161120); [histone H3]-lysine36 N-dimethyltransferase NSD2: NSD2 (118166706); [histone H3]-lysine4/36 N-trimethyltransferase SMYD: SMYD2 (118163512), SMYD3 (118164218), SMYD1 (118166842); [histone H3]-lysine79 N-trimethyltransferase: DOT1L (118179072); [histone H4]-lysine20 N-methyltransferase SETD8: KMT5A (118174843); [histone H3]-lysine27 N-trimethyltransferase EZH2: EZH2 (118161340); [histone H3]-lysine4 N-methyltransferase: SETD7 (118165588); [histone H3]-lysine9 N-trimethyltransferase PRDM2: PRDM2 (118177129); [histone H3]-lysine36 N-dimethyltransferase SETMAR: 118173450; [histone H3]-lysine36 N-dimethyltransferase NSD1: NSD1 (118173907); [histone H3]-lysine27 N-trimethyltransferase EZH1: EZH1 (118178835); [histone H4]-lysine20 N-methyltransferase PRDM6: PRDM6 (118156593); [histone H3]-lysine9 N-methyltransferase: PRDM16 (118177210).
* Protein N6-methyl-L-lysine => Protein N6,N6-dimethyl-L-lysine. S-Adenosyl-L-methionine + Protein N6-methyl-L-lysine <=> S-Adenosyl-L-homocysteine + Protein N6,N6-dimethyl-L-lysine (R04866, EC 2.1.1.354, 2.1.1.355, 2.1.1.356, 2.1.1.357, 2.1.1.359, 2.1.1.360). Catalysed by [histone H3]-lysine4 N-trimethyltransferase ASH1L: ASH1L; [histone H3]-lysine4 N-trimethyltransferase MLL1: KMT2A; [histone H3]-lysine4 N-trimethyltransferase MLL3: KMT2C; [histone H3]-lysine4 N-trimethyltransferase MLL5: KMT2E; [histone H3]-lysine4 N-trimethyltransferase SETD1: SETD1B; [histone H3]-lysine36 N-trimethyltransferase: SETD2; [histone H3]-lysine36 N-dimethyltransferase NSD2: NSD2; [histone H3]-lysine4/36 N-trimethyltransferase SMYD: SMYD2, SMYD3, SMYD1; [histone H3]-lysine79 N-trimethyltransferase: DOT1L; [histone H3]-lysine27 N-trimethyltransferase EZH2: EZH2; [histone H3]-lysine9 N-trimethyltransferase PRDM2: PRDM2; [histone H3]-lysine36 N-dimethyltransferase SETMAR: 118173450; [histone H3]-lysine36 N-dimethyltransferase NSD1: NSD1; [histone H3]-lysine27 N-trimethyltransferase EZH1: EZH1.
* Protein N6,N6-dimethyl-L-lysine => Protein N6,N6,N6-trimethyl-L-lysine. S-Adenosyl-L-methionine + Protein N6,N6-dimethyl-L-lysine <=> S-Adenosyl-L-homocysteine + Protein N6,N6,N6-trimethyl-L-lysine (R04867, EC 2.1.1.354, 2.1.1.355, 2.1.1.356, 2.1.1.359, 2.1.1.360, 2.1.1.366). Catalysed by [histone H3]-lysine4 N-trimethyltransferase ASH1L: ASH1L; [histone H3]-lysine4 N-trimethyltransferase MLL1: KMT2A; [histone H3]-lysine4 N-trimethyltransferase MLL3: KMT2C; [histone H3]-lysine4 N-trimethyltransferase MLL5: KMT2E; [histone H3]-N6,N6-dimethyl-lysine9 N-methyltransferase: SETDB1 (118178279); [histone H3]-lysine4 N-trimethyltransferase SETD1: SETD1B; [histone H3]-lysine36 N-trimethyltransferase: SETD2; [histone H3]-lysine36 N-dimethyltransferase NSD2: NSD2; [histone H3]-lysine4/36 N-trimethyltransferase SMYD: SMYD2, SMYD3, SMYD1; [histone H3]-lysine79 N-trimethyltransferase: DOT1L; [histone H3]-lysine27 N-trimethyltransferase EZH2: EZH2; [histone H3]-lysine9 N-trimethyltransferase PRDM2: PRDM2; [histone H3]-lysine36 N-dimethyltransferase NSD1: NSD1; [histone H3]-lysine27 N-trimethyltransferase EZH1: EZH1.
* N6,N6,N6-Trimethyl-L-lysine => (3S)-3-Hydroxy-N6,N6,N6-trimethyl-L-lysine. N6,N6,N6-Trimethyl-L-lysine + 2-Oxoglutarate + Oxygen <=> (3S)-3-Hydroxy-N6,N6,N6-trimethyl-L-lysine + Succinate + CO2 (R03451, EC 1.14.11.8). Catalysed by trimethyllysine dioxygenase: TMLHE (118166178).
* 4-Trimethylammoniobutanal => 4-Trimethylammoniobutanoate. 4-Trimethylammoniobutanal + NAD+ + H2O <=> 4-Trimethylammoniobutanoate + NADH + H+ (R03283, EC 1.2.1.3, 1.2.1.47). Catalysed by aldehyde dehydrogenase (NAD+): ALDH2 (118174761); aldehyde dehydrogenase family 9 member A1: ALDH9A1 (118170696); aldehyde dehydrogenase family 7 member A1: ALDH7A1.
